NAD(+) biosynthesis in Cohnella cholangitidis

Class: Cofactor biosynthesis. Proteins placed by automatic annotation (unreviewed entries).

Sub-pathway: iminoaspartate from L-aspartate (oxidase route)
Step 1 of 1: L-aspartate oxidase (EC 1.4.3.16). Genes: nadB (FPL14_14475, A0A7G5BZ83)
  L-aspartate + O2 = iminosuccinate + H2O2 [RHEA:25876]

Sub-pathway: nicotinate D-ribonucleotide from nicotinate
Step 1 of 1: nicotinate phosphoribosyltransferase (EC 6.3.4.21). Genes: FPL14_25220 (A0A7G5C4G6)
  5-phospho-alpha-D-ribose 1-diphosphate + nicotinate + ATP + H2O = nicotinate beta-D-ribonucleotide + ADP + phosphate + diphosphate [RHEA:36163]

Sub-pathway: quinolinate from iminoaspartate
Step 1 of 1: quinolinate synthase (EC 2.5.1.72). Genes: nadA (FPL14_14470, A0A7G5BZ82)
  iminosuccinate + dihydroxyacetone phosphate = quinolinate + phosphate + 2 H2O + H(+) [RHEA:25888]

Sub-pathway: nicotinate D-ribonucleotide from quinolinate
Step 1 of 1: nicotinate-nucleotide diphosphorylase (carboxylating) (EC 2.4.2.19). Genes: nadC (FPL14_14480, A0A7G5BZ84)
  nicotinate beta-D-ribonucleotide + CO2 + diphosphate = quinolinate + 5-phospho-alpha-D-ribose 1-diphosphate + 2 H(+) [RHEA:12733]

Sub-pathway: deamido-NAD(+) from nicotinate D-ribonucleotide
Step 1 of 1: nicotinate-nucleotide adenylyltransferase (EC 2.7.7.18). Genes: nadD (FPL14_04320, A0A7G5BU84)
  nicotinate beta-D-ribonucleotide + ATP + H(+) = deamido-NAD(+) + diphosphate [RHEA:22860]

Sub-pathway: NAD(+) from deamido-NAD(+) (ammonia route)
Step 1 of 1: NAD(+) synthase (EC 6.3.1.5). Genes: nadE (FPL14_09610, A0A7G5BWT6)
  deamido-NAD(+) + NH4(+) + ATP = AMP + diphosphate + NAD(+) + H(+) [RHEA:21188]
